Arginine and proline metabolism in Crinalium epipsammum PCC 9333
Subsystem of EMBL GEMs Crinalium epipsammum PCC 9333, a genome-scale metabolic model of Crinalium epipsammum PCC 9333. It holds 28 reactions and 24 genes.
The model file names no subsystems; reactions are grouped by the subsystem or pathway that their identifiers have in BiGG, VMH, KEGG or MetaCyc, so a group may be only a fragment of its pathway.

1. Acetylornithine transaminase, EC 2.6.1.11
   N2-Acetyl-L-ornithine + 2-Oxoglutarate <-> N-Acetyl-L-glutamate 5-semialdehyde + L-Glutamate  (cytosol)
   Genes: WP_015202302.1 or WP_015203194.1

2. N-acetyl-g-glutamyl-phosphate reductase, EC 1.2.1.38
   N-Acetyl-L-glutamate 5-semialdehyde + NADP+ + Phosphate <-> N-Acetyl-L-glutamyl 5-phosphate + H+ + NADPH  (cytosol)
   Genes: WP_015203049.1

3. N-acetylornithine deacetylase
   N-Acetyl-L-glutamate 5-semialdehyde + H2O -> Acetate + L-Glutamate 5-semialdehyde  (cytosol)

4. L-glutamate 5-semialdehyde dehydratase (spontaneous)
   L-Glutamate 5-semialdehyde -> 1-Pyrroline-5-carboxylate + H+ + H2O  (cytosol)
   Genes: none (spontaneous)

5. 1-pyrroline-5-carboxylate dehydrogenase, EC 1.5.1.12
   1-Pyrroline-5-carboxylate + 2 H2O + NAD+ -> L-Glutamate + H+ + NADH  (cytosol)
   Genes: WP_015203853.1

6. N-acetylglutamate synthase, EC 2.3.1.1
   Acetyl-CoA + L-Glutamate -> N-Acetyl-L-glutamate + CoA + H+  (cytosol)
   Genes: WP_015204260.1

7. Acetylglutamate kinase, EC 2.7.2.8
   N-Acetyl-L-glutamate + ATP -> N-Acetyl-L-glutamyl 5-phosphate + ADP  (cytosol)
   Genes: WP_015203790.1

8. Glutamate 5-kinase, EC 2.7.2.11
   ATP + L-Glutamate -> ADP + L-Glutamate 5-phosphate  (cytosol)
   Genes: WP_015203491.1

9. Glutamate-5-semialdehyde dehydrogenase, EC 1.2.1.41
   L-Glutamate 5-phosphate + H+ + NADPH -> L-Glutamate 5-semialdehyde + NADP+ + Phosphate  (cytosol)
   Genes: WP_015202139.1 or WP_015202845.1

10. Pyrroline-5-carboxylate reductase, EC 1.5.1.2
   1-Pyrroline-5-carboxylate + 2 H+ + NADPH -> NADP+ + L-Proline  (cytosol)
   Genes: WP_015204676.1

11. Proline dehydrogenase, EC 1.5.99.8
   FAD + L-Proline -> 1-Pyrroline-5-carboxylate + FADH2 + H+  (cytosol)
   Genes: WP_015203853.1

12. Pyrroline-5-carboxylate reductase(nadh), EC 1.5.99.8
   1-Pyrroline-5-carboxylate + 2 H+ + NADH -> NAD+ + L-Proline  (cytosol)
   Genes: WP_015204676.1

13. Adenosylmethionine decarboxylase, EC 4.1.1.50
   S-Adenosyl-L-methionine + H+ -> S-Adenosylmethioninamine + CO2  (cytosol)
   Genes: WP_015205183.1

14. Spermidine synthase, EC 2.5.1.16
   S-Adenosylmethioninamine + Putrescine -> 5-Methylthioadenosine + H+ + Spermidine  (cytosol)
   Genes: WP_015205186.1

15. 5  methylthioadenosine phosphorylase, EC 2.4.2.28
   5-Methylthioadenosine + Phosphate -> Adenine + 5-Methylthio-5-deoxy-D-ribose 1-phosphate  (cytosol)
   Genes: WP_015204319.1

16. 5-methylthioribose-1-phosphate isomerase, EC 5.3.1.23
   5-Methylthio-5-deoxy-D-ribose 1-phosphate <-> 5-Methylthio-5-deoxy-D-ribulose 1-phosphate  (cytosol)
   Genes: WP_015201373.1

17. 5-Methylthio-5-deoxy-D-ribulose 1-phosphate dehydratase, EC 4.2.1.109
   5-Methylthio-5-deoxy-D-ribulose 1-phosphate -> H2O + 2,3-diketo-5-methylthio-1-phosphopentane  (cytosol)

18. 2,3-diketo-5-methylthio-1-phosphopentane degradation reaction
   H2O + O2 + 2,3-diketo-5-methylthio-1-phosphopentane -> Formate + 2 H+ + Phosphate + 2-keto-4-methylthiobutyrate  (cytosol)

19. Carbamoyl-phosphate synthase (glutamine-hydrolysing), EC 6.3.5.5
   2 ATP + L-Glutamine + H2O + Bicarbonate -> 2 ADP + Carbamoyl phosphate + L-Glutamate + 2 H+ + Phosphate  (cytosol)
   Genes: WP_015204079.1 and WP_015205425.1

20. Ornithine carbamoyltransferase, EC 2.1.3.3
   Carbamoyl phosphate + Ornithine <-> L-Citrulline + H+ + Phosphate  (cytosol)
   Genes: WP_015201929.1

21. Argininosuccinate synthase, EC 6.3.4.5
   L-Aspartate + ATP + L-Citrulline -> AMP + N(omega)-(L-Arginino)succinate + H+ + Diphosphate  (cytosol)
   Genes: WP_015205362.1

22. Argininosuccinate lyase, EC 4.3.2.1
   N(omega)-(L-Arginino)succinate <-> L-Arginine + Fumarate  (cytosol)
   Genes: WP_015202980.1

23. Arginine decarboxylase, EC 4.1.1.19
   L-Arginine + H+ -> Agmatine + CO2  (cytosol)
   Genes: WP_015203800.1

24. Agmatinase, EC 3.5.3.11
   Agmatine + H2O -> Putrescine + Urea  (cytosol)
   Genes: WP_015201882.1

25. Putrescine Transaminase, EC 2.6.1.82
   2-Oxoglutarate + Putrescine -> 4-Aminobutanal + L-Glutamate  (cytosol)

26. Aminobutyraldehyde dehydrogenase, EC 1.2.1.3
   4-Aminobutanal + H2O + NAD+ -> 4-Aminobutanoate + 2 H+ + NADH  (cytosol)
   Genes: WP_015203433.1

27. 4-aminobutyrate transaminase, EC 2.6.1.19
   4-Aminobutanoate + 2-Oxoglutarate -> L-Glutamate + Succinic semialdehyde  (cytosol)
   Genes: WP_015202302.1 or WP_015203094.1 or WP_015203194.1

28. Succinate-semialdehyde dehydrogenase (NADP), EC 1.2.1.79
   H2O + NADP+ + Succinic semialdehyde -> 2 H+ + NADPH + Succinate  (cytosol)
   Genes: WP_015204073.1